Selenocysteinyl-tRNA(Sec) biosynthesis in Corynebacterium hylobatis

Class: Aminoacyl-tRNA biosynthesis. Proteins placed by automatic annotation (unreviewed entries).

Sub-pathway: L-seryl-tRNA(Sec) from L-serine and tRNA(Sec)
Step 1 of 1: serine--tRNA ligase (EC 6.1.1.11). Genes: serS (EAH68_03785, A0A3R9ZES5)
  tRNA(Ser) + L-serine + ATP = L-seryl-tRNA(Ser) + AMP + diphosphate + H(+) [RHEA:12292]
  tRNA(Sec) + L-serine + ATP = L-seryl-tRNA(Sec) + AMP + diphosphate + H(+) [RHEA:42580]
